Organism: Oryza sativa Kitaake
Source: MapMan bin assignment (PLAZA 5.0)

TWS-precursor polypeptide (1):
OsKitaake03g081200

Polypeptide (3):
OsKitaake01g111300, OsKitaake09g197400, OsKitaake11g113600

Receptor (2):
OsKitaake05g052000, OsKitaake07g151100

MapMan bin: Phytohormone action > signalling peptides > NCRP (non-cysteine-rich-peptide) category > CIF-peptide activity
Identifier: 11.10.1.4
Parent bin: Phytohormone action > signalling peptides > NCRP (non-cysteine-rich-peptide) category
Child terms with annotated genes: Phytohormone action > signalling peptides > NCRP (non-cysteine-rich-peptide) category > CIF-peptide activity > TWS-precursor polypeptide (TWS1) (1); Phytohormone action > signalling peptides > NCRP (non-cysteine-rich-peptide) category > CIF-peptide activity > CIF-precursor polypeptide (3); Phytohormone action > signalling peptides > NCRP (non-cysteine-rich-peptide) category > CIF-peptide activity > CIF/TWS1-peptide receptor (GSO) (2)
